Iron-sulfur cluster biosynthesis in Orientia chuto str. Dubai

Class: Cofactor biosynthesis. Proteins placed by automatic annotation (unreviewed entries).

Member: cysteine desulfurase (EC 2.8.1.7). Genes: iscS (OCHUTO_0120, A0A0F3MNL2)
  (sulfur carrier)-H + L-cysteine = (sulfur carrier)-SH + L-alanine [RHEA:43892]
